Nitrotoluene degradation - Acetobacter orientalis
KEGG pathway aot00633
Organism: Acetobacter orientalis (Prokaryotes > Bacteria > Alphaproteobacteria > Acetobacter)
The steps and any description are KEGG's general ones. This genome's genes are matched to them by orthology.
Class: Metabolism > Xenobiotics biodegradation and metabolism

[Reactions]
  Trinitrotoluene => 4-Hydroxylamino-2,6-dinitrotoluene. Trinitrotoluene + 2 NADPH + 2 H+ <=> 4-Hydroxylamino-2,6-dinitrotoluene + 2 NADP+ + H2O (R08014, EC 1.-.-.-). Catalysed by nitroreductase / dihydropteridine reductase: AcetOri_orf03439; N-ethylmaleimide reductase: AcetOri_orf00134p, AcetOri_orf00659.
  Trinitrotoluene => 4-Hydroxylamino-2,6-dinitrotoluene. Trinitrotoluene + 2 NADH + 2 H+ <=> 4-Hydroxylamino-2,6-dinitrotoluene + 2 NAD+ + H2O (R08017, EC 1.-.-.-). Catalysed by nitroreductase / dihydropteridine reductase: AcetOri_orf03439; N-ethylmaleimide reductase: AcetOri_orf00134p, AcetOri_orf00659.
  Trinitrotoluene => 2-Hydroxylamino-4,6-dinitrotoluene. Trinitrotoluene + 2 NADH + 2 H+ <=> 2-Hydroxylamino-4,6-dinitrotoluene + 2 NAD+ + H2O (R08042, EC 1.-.-.-). Catalysed by nitroreductase / dihydropteridine reductase: AcetOri_orf03439; N-ethylmaleimide reductase: AcetOri_orf00134p, AcetOri_orf00659.
